A KEGG organism pathway
Organism: Sturnira hondurensis (Eukaryotes > Animals > Mammals > Chiroptera)
The steps and any description are KEGG's general ones. This genome's genes are matched to them by orthology.

[Interactions and regulation (reference wiring, genes placed by orthology)]
* ELF2/ELF4/ELF1 induces expression of CASP7.
* PRDX2/PRDX4 inhibits XIAP.
* XIAP inhibits CASP7 and TRAF4.
* CASP7 inhibits BTF3/BTF3L4/118999794 [EGD1], LMNB1/LMNB2/118989789 [LMNB], EIF5 and PARP1.
* TRAF4 activates MAP3K5.
* MAP3K5 indirectly activates MAPK10/MAPK8/MAPK9.
* MAPK10/MAPK8/MAPK9 activates JUN by phosphorylation.
* JUN induces expression of DUSP10.
* DUSP10 inhibits MAPK10/MAPK8/MAPK9.
* EIF2AK3 activates ATF4.
* ATF4 inhibits and represses expression of XIAP.
* HTRA2 inhibits XIAP.
* CASP8 activates CASP7.
* EGFR activates KRAS.
* KRAS activates BRAF.
* BRAF activates MAPK3/MAPK1.
* The complex of STK3/118994351 [STK3] + SAV1 + LATS1/LATS2 inhibits and represses expression of XIAP.
* ATM activates TP63.
* ATR activates TP63.
* TRAF6 activates the complex of TAB2 + MAP3K7.
* MAP3K7 activates MAP2K7 by phosphorylation.
* MAP2K7 activates MAPK10/MAPK8/MAPK9 by phosphorylation.

[Genes]
* BTF3 (118977300): nascent polypeptide-associated complex subunit beta [K01527]
* BTF3L4 (118984998): nascent polypeptide-associated complex subunit beta [K01527]
* 118999794: nascent polypeptide-associated complex subunit beta [K01527]
* APAF1 (119002556): apoptotic protease-activating factor 1 [K02084]
* BOK (119003063): Bcl-2-related ovarian killer protein [K02561]
* TRAF6 (118983180): TNF receptor-associated factor 6 [K03175; EC 2.3.2.27]
* EIF5 (118988370): translation initiation factor 5 [K03262]
* PRDX2 (118984125): peroxiredoxin-2 isoform X1 [K03386; EC 1.11.1.24]
* PRDX4 (118987189): peroxiredoxin-4 isoform X1 [K03386; EC 1.11.1.24]
* EGFR (118983507): epidermal growth factor receptor isoform X1 [K04361; EC 2.7.10.1]
* BRAF (118989073): serine/threonine-protein kinase B-raf isoform X1 [K04365; EC 2.7.11.1]
* MAPK3 (119000423): mitogen-activated protein kinase 3 [K04371; EC 2.7.11.24]
* MAPK1 (119001903): mitogen-activated protein kinase 1 [K04371; EC 2.7.11.24]
* ATF4 (119002317): cyclic AMP-dependent transcription factor ATF-4 [K04374]
* CASP7 (118999405): caspase-7 isoform X1 [K04397; EC 3.4.22.60]
* CASP8 (118985238): caspase-8 [K04398; EC 3.4.22.61]
* TAB2 (118978986): TGF-beta-activated kinase 1 and MAP3K7-binding protein 2 isoform X1 [K04404]
* STK3 (118988550): serine/threonine-protein kinase 3 isoform X1 [K04412]
* 118994351: serine/threonine-protein kinase 3-like [K04412]
* MAP3K5 (118986673): mitogen-activated protein kinase kinase kinase 5 isoform X1 [K04426; EC 2.7.11.25]
* MAP3K7 (118982270): mitogen-activated protein kinase kinase kinase 7 isoform X1 [K04427; EC 2.7.11.25]
* MAP2K7 (118994072): dual specificity mitogen-activated protein kinase kinase 7 isoform X1 [K04431; EC 2.7.12.2]
* MAPK10 (118976281): mitogen-activated protein kinase 10 isoform X1 [K04440; EC 2.7.11.24]
* MAPK8 (118994117): mitogen-activated protein kinase 8 isoform X1 [K04440; EC 2.7.11.24]
* MAPK9 (118995102): mitogen-activated protein kinase 9 isoform X1 [K04440; EC 2.7.11.24]
* JUN (118984936): transcription factor AP-1 [K04448]
* XIAP (119001606): E3 ubiquitin-protein ligase XIAP [K04725; EC 2.3.2.27]
* AIFM1 (118996086): apoptosis-inducing factor 1 [K04727; EC 1.-.-.-]
* ATM (118988241): serine-protein kinase ATM isoform X1 [K04728; EC 2.7.11.1]
* TSPO (118974934): translocator protein [K05770]
* TSPO2 (118993502): translocator protein 2 [K05770]
* MFN2 (118986339): mitofusin 2 [K06030; EC 3.6.5.-]
* ATR (118980801): serine/threonine-protein kinase ATR [K06640; EC 2.7.11.1]
* LMNB1 (118974972): lamin B [K07611]
* LMNB2 (118984455): lamin B [K07611]
* 118989789: lamin B [K07611]
* KRAS (118978497): GTPase KRas isoform X1 [K07827]
* RHOT1 (119003806): mitochondrial Rho GTPase 1 [K07870; EC 3.6.5.-]
* HTRA2 (119000105): HtrA serine peptidase 2 [K08669; EC 3.4.21.108]
* CYCS (118983604): cytochrome c [K08738]
* 118985954: cytochrome c-like [K08738]
* 119001286: cytochrome c-like [K08738]
* LATS1 (118978994): serine/threonine-protein kinase LATS1 isoform X1 [K08791; EC 2.7.11.1]
* LATS2 (118980615): serine/threonine-protein kinase LATS2 isoform X1 [K08791; EC 2.7.11.1]
* EIF2AK3 (118975617): eukaryotic translation initiation factor 2-alpha kinase 3 isoform X1 [K08860; EC 2.7.11.1]
* ELF2 (118995458): E74-like factor 1/2/4 [K09428]
* ELF4 (118996085): E74-like factor 1/2/4 [K09428]
* ELF1 (118996848): E74-like factor 1/2/4 [K09428]
* TRAF4 (119003465): TNF receptor-associated factor 4 [K09848]
* TP63 (118981627): tumor protein p63 [K10149]
* BIRC6 (119001285): baculoviral IAP repeat-containing protein 6 isoform X1 [K10586; EC 2.3.2.23]
* SAV1 (118992382): scaffold protein salvador [K16686]
* DUSP10 (119003147): dual specificity protein phosphatase 10 isoform X1 [K20216; EC 3.1.3.16, 3.1.3.48]
* PARP1 (119003166): poly [ADP-ribose] polymerase 1 [K24070; EC 2.4.2.30]

Name of this pathway: Apoptosis - fly - Sturnira hondurensis
KEGG pathway shon04214
Class: Cellular Processes > Cell growth and death

Apoptosis, or programmed cell death, is a critical factor in homeostasis in all multicellular organisms, playing a crucial role in removing excess unwanted cells without stimulation of an immune response. Caspases are the central components of the apoptotic response. In Drosophila, Dark promotes activation of the initiator caspase Dronc. Drosophila inhibitor of apoptosis protein 1 (DIAP1) inhibits Dronc and the effector caspases Drice and Dcp-1. RHG family proteins such as Rpr, Hid, Grim, Sickle, and Jafrac-2 promote cell death, in part by disrupting DIAP1's ability to inhibit caspase activity. Proapoptotic proteins such as caspases and RHG proteins are regulated through multiple pathways. The Drosophila steroid hormone ecdysone mediates cell death by controling the up-regulation of a number of proapoptotic genes. Cytotoxic stress such as DNA damage can activate P53, which in turn induces the expression of RHG genes. Eiger can initiate cell death through an IAP-sensitive cell death pathway via JNK signaling. Hid, a member of the RHG family, is negatively regulated by the epidermal growth factor (EGF) receptor-dependent survival signaling and positively regulated by the tumor suppressors Hippo, Salvador, and Warts.
